A KEGG organism pathway
Organism: Candidatus Fukatsuia symbiotica (Prokaryotes > Bacteria > Enterobacteria > Fukatsuia)
Genes are placed on KEGG's reference pathway by orthology. The organism may not use every step.

Reaction sequence 1
1. D-Glucose 1-phosphate => dTDP-glucose. dTTP + D-Glucose 1-phosphate <=> Diphosphate + dTDP-glucose (R02328, EC 2.7.7.24). Catalysed by glucose-1-phosphate thymidylyltransferase: rfbA (CCS41_11825).
2. dTDP-glucose => dTDP-4-oxo-6-deoxy-D-glucose. dTDP-glucose <=> dTDP-4-oxo-6-deoxy-D-glucose + H2O (R06513, EC 4.2.1.46). Catalysed by dTDP-glucose 4,6-dehydratase: rfbB (CCS41_11820).
3. dTDP-4-oxo-6-deoxy-D-glucose => dTDP-4-amino-4,6-dideoxy-D-galactose. dTDP-4-amino-4,6-dideoxy-D-galactose + 2-Oxoglutarate <=> dTDP-4-oxo-6-deoxy-D-glucose + L-Glutamate (R04438, EC 2.6.1.59). Catalysed by dTDP-4-amino-4,6-dideoxygalactose transaminase: CCS41_11835.
4. dTDP-4-amino-4,6-dideoxy-D-galactose => dTDP-4-acetamido-4,6-dideoxy-alpha-D-galactose. Acetyl-CoA + dTDP-4-amino-4,6-dideoxy-D-galactose <=> CoA + dTDP-4-acetamido-4,6-dideoxy-alpha-D-galactose (R10142, EC 2.3.1.210). Catalysed by dTDP-4-amino-4,6-dideoxy-D-galactose acyltransferase: CCS41_11830.

Further reactions
- UDP-glucose => UDP-glucuronate. UDP-glucose + H2O + 2 NAD+ <=> UDP-glucuronate + 2 NADH + 2 H+ (R00286, EC 1.1.1.22). Catalysed by UDPglucose 6-dehydrogenase: CCS41_00765.
- CDP-3,6-dideoxy-D-glucose <=> CDP-3,6-dideoxy-D-mannose (R04266, EC 5.1.3.10). Catalysed by CDP-paratose 2-epimerase: CCS41_13935.

Other genes on the map
- CCS41_00940: dTDP-glucose 4,6-dehydratase [K01784; EC 5.1.3.2]
- CCS41_07655: mannose-6-phosphate isomerase [K01809; EC 5.3.1.8]
- CCS41_00990: phosphomannomutase [K01840; EC 5.4.2.8]

Compounds on the reference map, across all species
UDP-glucose; UDP-N-acetyl-alpha-D-glucosamine; UDP-alpha-D-galactose; D-Fructose 6-phosphate; GDP-mannose; D-Glucose 1-phosphate; CMP-N-acetylneuraminate; UDP-glucuronate; UDP-N-acetyl-D-galactosamine; N-Acetylneuraminate; D-Mannose 6-phosphate; GDP-L-fucose; CDP-glucose; UDP-D-galacturonate; D-Mannose 1-phosphate; N-Acetyl-D-mannosamine; dTDP-4-dehydro-beta-L-rhamnose; dTDP-glucose; UDP-N-acetyl-D-mannosamine; CDP-4-dehydro-6-deoxy-D-glucose; GDP-4-dehydro-6-deoxy-D-mannose; CDP-abequose; UDP-L-iduronate; GDP-6-deoxy-D-talose; GDP-6-deoxy-D-mannose; dTDP-6-deoxy-beta-L-talose; dTDP-L-rhamnose; CDP-3,6-dideoxy-D-glucose; CDP-3,6-dideoxy-D-mannose; UDP-alpha-D-galactofuranose; dTDP-4-amino-4,6-dideoxy-D-glucose; CDP-4-dehydro-3,6-dideoxy-D-glucose; dTDP-4-amino-4,6-dideoxy-D-galactose; N-Acetyl-alpha-D-glucosamine 1-phosphate; UDP-N-acetyl-2-amino-2-deoxy-D-glucuronate; UDP-2-acetamido-4-dehydro-2,6-dideoxyglucose; UDP-2-acetamido-4-amino-2,4,6-trideoxy-alpha-D-glucose; dTDP-4-acetamido-4,6-dideoxy-D-glucose; UDP-N-acetyl-D-mannosaminouronate; dTDP-D-fucose; dTDP-4-oxo-6-deoxy-D-glucose; dTDP-3-oxo-6-deoxy-D-glucose; dTDP-3-amino-3,6-dideoxy-D-glucose; UDP-N-acetyl-D-galactosaminuronic acid; CDP-4-dehydro-3,6-dideoxy-D-glucose epimer; CDP-ascarylose; UDP-2,3-diacetamido-2,3-dideoxy-alpha-D-glucuronate; UDP-2,3-diacetamido-2,3-dideoxy-alpha-D-mannuronate; UDP-2-acetamido-2,6-dideoxy-beta-L-arabino-hexos-4-ulose; dTDP-3-amino-3,6-dideoxy-alpha-D-galactopyranose; dTDP-3-dehydro-6-deoxy-alpha-D-galactopyranose; UDP-4-amino-4,6-dideoxy-N-acetyl-beta-L-altrosamine; UDP-2,4-bis(acetamido)-2,4,6-trideoxy-beta-L-altropyranose; 2,4-Bis(acetamido)-2,4,6-trideoxy-beta-L-altropyranose; Pseudaminic acid; CMP-pseudaminic acid; dTDP-3-acetamido-3,6-dideoxy-alpha-D-galactopyranose; UDP-2-acetamido-3-amino-2,3-dideoxy-alpha-D-glucuronate; UDP-2-acetamido-2-deoxy-alpha-D-ribo-hex-3-uluronate; dTDP-4-acetamido-4,6-dideoxy-alpha-D-galactose; GDP-4-dehydro-3,6-dideoxy-alpha-D-mannose; GDP-beta-L-colitose; GDP-4-amino-4,6-dideoxy-alpha-D-mannose; GDP-4-acetamido-4,6-dideoxy-alpha-D-mannose; dTDP-alpha-D-fucofuranose; UDP-2-acetamido-2,6-dideoxy-beta-L-talose; UDP-2-acetamido-2,6-dideoxy-beta-L-lyxo-4-hexulose; UDP-N-acetyl-beta-L-fucosamine; UDP-2-acetamido-2-deoxy-alpha-D-galacturonamide; UDP-2,3-dideoxy-2-acetamido-3-acetamidino-alpha-D-mannuronic acid; UDP-2-acetamido-4-(D-alanylamino)-2,4,6-trideoxy-alpha-D-glucopyranose; UDP-2-acetamido-4-(D-alanylamino)-2,4,6-trideoxy-alpha-D-mannopyranose; 2-Acetamido-4-(D-alanylamino)-2,4,6-trideoxy-D-mannopyranose; 5-N-Acetyl-7-N-(D-alanyl)-legionaminic acid; CMP-5-N-acetyl-7-N-(D-alanyl)-legionaminic acid; UDP-2,4-diacetamido-2,4,6-trideoxy-beta-L-idose; UDP-2,4-diacetamido-2,4,6-trideoxy-beta-L-gulose; 2,4-Diacetamido-2,4,6-trideoxy-beta-L-gulose; 5,7-Diacetamido-3,5,7,9-tetradeoxy-L-glycero-D-galacto-non-2-ulosonic acid; CMP-5,7-diacetamido-3,5,7,9-tetradeoxy-L-glycero-D-galacto-non-2-ulosonic acid; dTDP-3-acetamido-3,6-dideoxy-alpha-D-glucose; UDP-2-acetamido-2,6-dideoxy-beta-L-mannose; UDP-2-acetamido-2,6-dideoxy-beta-L-glucose; UDP-2-acetamido-2,6-dideoxy-alpha-D-galactose; UDP-2-acetamido-2,6-dideoxy-alpha-D-glucose; UDP-2,6-dideoxy-2-acetamidino-beta-L-galactose; UDP-4-amino-4,6-dideoxy-N-acetyl-beta-L-idosamine; GDP-N-formyl-alpha-D-perosamine; UDP-2-acetamido-4-amino-2,4,6-trideoxy-D-galactose; UDP-2-acetamido-2-deoxy-L-altruronic acid

This pathway is O-Antigen nucleotide sugar biosynthesis - Candidatus Fukatsuia symbiotica.
KEGG pathway fsm00541
Class: Metabolism > Glycan biosynthesis and metabolism

The O-antigen is a repetitive glycan polymer with a repeat unit of two to six sugar residues, and comprises the outermost and immunogenic domain of the lipopolysaccharide (map00540). Most of the sugar residues are derived from nucleotide sugars and the genes for their biosynthesis seem to be well conserved among Gram-negative bacterial species. They include UDP-sugars synthesized from Glc-1P via UDP-Glc or from GlcNAc-1P via UDP-GlcNAc, GDP-sugars synthesized from Fru-6P via GDP-Man, and dTDP-sugars and CDP-sugars synthesized from Glc-1P via dTDP-Glc and CDP-Glc, respectively. CMP-sugars are also synthesized from UDP-GlcNAc. The O-antigen nucleotide sugar biosynthesis genes often form gene clusters with glycosyltransferase genes and other processing genes such as for translocation and polymerization.

Modules complete in this genome
- ADP-LDmanHep biosynthesis, sedoheptulose-7P => ADP-LDmanHep (M00064)
- Und-P-alpha-L-Ara4N biosynthesis, UDP-Glc => UDP-L-Ara4FN => Und-P-alpha-L-Ara4N (M00761)
- dTDP-D-Fuc4NAc biosynthesis, Glc-1P => dTDP-D-Fuc4NAc (M01025)

Related pathways
- Amino sugar and nucleotide sugar metabolism
